Organism: Blastococcus aggregatus. Proteins placed by automatic annotation (unreviewed entries).

Sub-pathway: phenylpyruvate from prephenate
Step 1 of 1: prephenate dehydratase (EC 4.2.1.51). Genes: pheA (SAMN05660748_1129, A0A285V1L8)
  prephenate + H(+) = 3-phenylpyruvate + CO2 + H2O [RHEA:21648]

Pathway: L-phenylalanine biosynthesis (amino-acid biosynthesis) in Blastococcus aggregatus.
